Organism: Polaromonas naphthalenivorans CJ2. Proteins placed by automatic annotation (unreviewed entries).

Sub-pathway: (R)-pantoate from 3-methyl-2-oxobutanoate
Step 2 of 2: 2-dehydropantoate 2-reductase (EC 1.1.1.169). Genes: Pnap_0135 (A1VII2), Pnap_1551 (A1VMI7), Pnap_4016 (A1VUI0)
  (R)-pantoate + NADP(+) = 2-dehydropantoate + NADPH + H(+) [RHEA:16233]

Pathway: (R)-pantothenate biosynthesis (cofactor biosynthesis) in Polaromonas naphthalenivorans CJ2.
